Pathway: Carbon fixation in photosynthetic organisms - Limnobacter profundi
KEGG pathway limn00710
Organism: Limnobacter profundi (Prokaryotes > Bacteria > Betaproteobacteria > Limnobacter)
Genes are placed on KEGG's reference pathway by orthology. The organism may not use every step.
Class: Metabolism > Energy metabolism

[CAM (Crassulacean acid metabolism), dark (module M00168, complete in this genome)]
1) Phosphoenolpyruvate + CO2 => Oxaloacetate. Orthophosphate + Oxaloacetate <=> H2O + Phosphoenolpyruvate + CO2 (R00345, EC 4.1.1.31). Catalysed by phosphoenolpyruvate carboxylase: ppc (HKT17_00375), HKT17_09240.
2) Oxaloacetate => (S)-Malate. (S)-Malate + NAD+ <=> Oxaloacetate + NADH + H+ (R00342, EC 1.1.1.37). Catalysed by malate dehydrogenase: HKT17_09165.

[Reductive pentose phosphate cycle (Calvin cycle) (module M00165, partly present)]
1) CO2 + D-Ribulose 1,5-bisphosphate => 3-Phospho-D-glycerate. Reaction R00024. No gene is listed for this step.
2) 3-Phospho-D-glycerate => 3-Phospho-D-glyceroyl phosphate. ATP + 3-Phospho-D-glycerate <=> ADP + 3-Phospho-D-glyceroyl phosphate (R01512, EC 2.7.2.3). Catalysed by phosphoglycerate kinase: HKT17_11660.
3) 3-Phospho-D-glyceroyl phosphate => D-Glyceraldehyde 3-phosphate. D-Glyceraldehyde 3-phosphate + Orthophosphate + NAD+ <=> 3-Phospho-D-glyceroyl phosphate + NADH + H+ (R01061, EC 1.2.1.12). Catalysed by glyceraldehyde 3-phosphate dehydrogenase (phosphorylating): gap (HKT17_11675).
4) D-Glyceraldehyde 3-phosphate <=> Glycerone phosphate (R01015, EC 5.3.1.1). Catalysed by triosephosphate isomerase (TIM): HKT17_05835.
5) D-Glyceraldehyde 3-phosphate + Glycerone phosphate => D-Fructose 1,6-bisphosphate. D-Fructose 1,6-bisphosphate <=> Glycerone phosphate + D-Glyceraldehyde 3-phosphate (R01068, EC 4.1.2.13). Catalysed by fructose-bisphosphate aldolase, class II: HKT17_11650.
6) D-Fructose 1,6-bisphosphate => D-Fructose 6-phosphate. D-Fructose 1,6-bisphosphate + H2O <=> D-Fructose 6-phosphate + Orthophosphate (R00762, EC 3.1.3.11). Catalysed by fructose-1,6-bisphosphatase I: HKT17_11430.
7) D-Fructose 6-phosphate + D-Glyceraldehyde 3-phosphate <=> D-Erythrose 4-phosphate + D-Xylulose 5-phosphate (R01067, EC 2.2.1.1). Catalysed by transketolase: tkt (HKT17_11680).
8) D-Erythrose 4-phosphate + Glycerone phosphate => Sedoheptulose 1,7-bisphosphate. Sedoheptulose 1,7-bisphosphate <=> Glycerone phosphate + D-Erythrose 4-phosphate (R01829, EC 4.1.2.13). Catalysed by fructose-bisphosphate aldolase, class II: HKT17_11650.
9) From the product of step 7: D-Erythrose 4-phosphate + D-Fructose 6-phosphate => Sedoheptulose 7-phosphate + D-Glyceraldehyde 3-phosphate. Sedoheptulose 7-phosphate + D-Glyceraldehyde 3-phosphate <=> D-Erythrose 4-phosphate + D-Fructose 6-phosphate (R08575, EC 2.2.1.2). Catalysed by transaldolase: tal (HKT17_03265).
10) From the product of step 8: Sedoheptulose 1,7-bisphosphate => Sedoheptulose 7-phosphate. Reaction R01845. No gene is listed for this step.
11) Sedoheptulose 7-phosphate + D-Glyceraldehyde 3-phosphate <=> D-Ribose 5-phosphate + D-Xylulose 5-phosphate (R01641, EC 2.2.1.1). Catalysed by transketolase: tkt.
12) D-Ribose 5-phosphate <=> D-Ribulose 5-phosphate (R01056, EC 5.3.1.6). Catalysed by ribose 5-phosphate isomerase A: rpiA (HKT17_06385).
13) From the product of step 11: D-Xylulose 5-phosphate => D-Ribulose 5-phosphate. D-Ribulose 5-phosphate <=> D-Xylulose 5-phosphate (R01529, EC 5.1.3.1). Catalysed by ribulose-phosphate 3-epimerase: rpe (HKT17_13120).
14) D-Ribulose 5-phosphate => D-Ribulose 1,5-bisphosphate. Reaction R01523. No gene is listed for this step.

[Further reactions]
  (S)-Malate <=> Pyruvate + CO2. (S)-Malate + NADP+ <=> Pyruvate + CO2 + NADPH + H+ (R00216, EC 1.1.1.40). Catalysed by malate dehydrogenase (oxaloacetate-decarboxylating)(NADP+): HKT17_11905.

[Modules complete in this genome]
  CAM (Crassulacean acid metabolism), dark (M00168)
